Toluene degradation - Oxyplasma meridianum
KEGG pathway omr00623
Organism: Oxyplasma meridianum (Prokaryotes > Archaea > Thermoplasmatota > Oxyplasma)
Projected from a reference pathway through KEGG orthologs, so not all of it need apply to this organism.
Only part of this genome's gene assignments is listed here.
Class: Metabolism > Xenobiotics biodegradation and metabolism

Reactions:
3-Chloro-2-methyldienelactone => 3-Chloro-2-methylmaleylacetate. 3-Chloro-2-methyldienelactone + H2O <=> 3-Chloro-2-methylmaleylacetate (R09220, EC 3.1.1.45). Catalysed by carboxymethylenebutenolidase: OXIME_001516.
2-Chloro-5-methyl-cis-dienelactone => 2-Chloro-5-methylmaleylacetate. 2-Chloro-5-methyl-cis-dienelactone + H2O <=> 2-Chloro-5-methylmaleylacetate (R09222, EC 3.1.1.45). Catalysed by carboxymethylenebutenolidase: OXIME_001516.
